Ligand: Pag.B19G000854.2.v3.1
Organism: Populus alba x Populus glandulosa

Receptors in cell-cell communication lists:
1. Pag.A01G002698.1.v3.1: listed by PlantPhoneDB; from orthologs
2. Pag.A01G002698.2.v3.1: listed by PlantPhoneDB; from orthologs
3. Pag.A15G000656.1.v3.1: listed by PlantPhoneDB; from orthologs
4. Pag.B08G001672.3.v3.1: listed by PlantPhoneDB; from orthologs
5. Pag.B12G001031.1.v3.1: listed by PlantPhoneDB; from orthologs
6. Pag.B15G000673.1.v3.1: listed by PlantPhoneDB; from orthologs